Transport, Outer Membrane in Aggregatibacter actinomycetemcomitans 624
Subsystem of EMBL GEMs Aggregatibacter actinomycetemcomitans 624, a genome-scale metabolic model of Aggregatibacter actinomycetemcomitans 624. It holds 22 reactions and 3 genes.
The model file names no subsystems; reactions are grouped by the subsystem or pathway that their identifiers have in BiGG, VMH, KEGG or MetaCyc, so a group may be only a fragment of its pathway.

- 1,4-alpha-D-glucan [extracellular space] => 1,4-alpha-D-glucan [periplasm]. 1,4-alpha-D-glucan transport via diffusion (extracellular to periplasm) irreversible (EC 2.4.1.161), encoded by WP_005537807.1.
- 4-Hydroxybenzoate [extracellular space] <=> 4-Hydroxybenzoate [periplasm]. 4-Hydroxybenzoate transport (extracellular), no gene assigned.
- N-Acetylneuraminate [extracellular space] <=> N-Acetylneuraminate [periplasm]. N-acetylneuraminate transport via diffusion (extracellular to periplasm), encoded by LIN98_RS05195.
- Deoxyadenosine [extracellular space] <=> Deoxyadenosine [periplasm]. Deoxyadenosine transport via diffusion (extracellular to periplasm), no gene assigned.
- Dodecanoate (n-C12:0) [extracellular space] => Dodecanoate (n-C12:0) [periplasm]. Fatty acid (dodecanoate) transport via facilitated irreversible diffusion (extracellular to periplasm), encoded by WP_005541019.1.
- Deoxyuridine [extracellular space] <=> Deoxyuridine [periplasm]. Deoxyuridine transport via diffusion (extracellular to periplasm), no gene assigned.
- Ferroxamine [extracellular space] + H+ [periplasm] => H+ [cytosol] + Ferroxamine [periplasm]. Ferroxamine transport via ton system (extracellular), no gene assigned.
- Ferrioxamine-E-fe [extracellular space] <=> Ferrioxamine-E-fe [periplasm]. Ferrioxamine E fe transport via diffusion extracellular to periplasm, no gene assigned.
- Hexadecanoate (n-C16:0) [extracellular space] => Hexadecanoate (n-C16:0) [periplasm]. Hexadecanoate transport via facilitated irreversible diffusion (extracellular to periplasm), encoded by WP_005541019.1.
- Hexadecenoate (n-C16:1) [extracellular space] => Hexadecenoate (n-C16:1) [periplasm]. Hexadecenoate transport via facilitated irreversible diffusion (extracellular to periplasm), encoded by WP_005541019.1.
- 4-Hydroxyphenylacetate [extracellular space] <=> 4-Hydroxyphenylacetate [periplasm]. 4-hydroxyphenylacetate transport via diffusion (extracellular to periplasm), encoded by LIN98_RS05195.
- Inosine [extracellular space] <=> Inosine [periplasm]. Inosine transport via diffusion (extracellular to periplasm), no gene assigned.
- Maltohexaose [extracellular space] => Maltohexaose [periplasm]. Maltohexaose transport via diffusion (extracellular to periplasm) irreversible, encoded by WP_005537807.1.
- Maltopentaose [extracellular space] => Maltopentaose [periplasm]. MaltopentaoseMaltotriose transport via diffusion (extracellular to periplasm) irreversible, encoded by WP_005537807.1.
- Maltose [extracellular space] => Maltose [periplasm]. MaltoseMaltotriose transport via diffusion (extracellular to periplasm) irreversible, encoded by WP_005537807.1.
- Maltotriose [extracellular space] => Maltotriose [periplasm]. Maltotriose transport via diffusion (extracellular to periplasm) irreversible, encoded by WP_005537807.1.
- Maltotetraose [extracellular space] => Maltotetraose [periplasm]. MaltotetraoseMaltotriose transport via diffusion (extracellular to periplasm) irreversible, encoded by WP_005537807.1.
- Octadecanoate (n-C18:0) [extracellular space] => Octadecanoate (n-C18:0) [periplasm]. Octadecanoate transport via facilitated irreversible diffusion (extracellular to periplasm), encoded by WP_005541019.1.
- Octadecenoate (n-C18:1) [extracellular space] => Octadecenoate (n-C18:1) [periplasm]. Octadecenoate (n-C18:1) transport via facilitated irreversible diffusion (extracellular to periplasm), encoded by WP_005541019.1.
- Protoheme [periplasm] => Protoheme [extracellular space]. Protoheme transport irreversible out via diffusion (periplasm to extracellular), no gene assigned.
- Tetradecanoate (n-C14:0) [extracellular space] => Tetradecanoate (n-C14:0) [periplasm]. Tetradecanoate transport via facilitated irreversible diffusion (extracellular to periplasm), encoded by WP_005541019.1.
- Tetradecenoate (n-C14:1) [extracellular space] => Tetradecenoate (n-C14:1) [periplasm]. Tetradecenoate transport via facilitated irreversible diffusion (extracellular to periplasm), encoded by WP_005541019.1.

Genes: WP_005537807.1, LIN98_RS05195, WP_005541019.1